FAD biosynthesis in Micromonospora narathiwatensis

Class: Cofactor biosynthesis. Proteins placed by automatic annotation (unreviewed entries).

Sub-pathway: FAD from FMN
Step 1 of 1: FAD synthase (EC 2.7.7.2); riboflavin kinase (EC 2.7.1.26). Genes: GA0070621_0269 (A0A1A8Z2B3)
  FMN + ATP + H(+) = FAD + diphosphate [RHEA:17237]
  riboflavin + ATP = FMN + ADP + H(+) [RHEA:14357]
